phaeogem Laminaria digitata MALE: molybdopterin biosynthesis
Organism: Laminaria digitata
6 reactions and 50 genes.

- S-adenosyl-L-methionine + GTP + a reduced two electron carrier => (8S)-3',8-cyclo-7,8-dihydroguanosine 5'-triphosphate + L-methionine + 5'-deoxyadenosine + an oxidized electron carrier + H+ in the cytosol. GTP 8,9-lyase (cyclic pyranopterin monophosphate-forming), encoded by (L_digitata_M_contig111237_1_1 and L_digitata_M_contig120592_1_1 and L_digitata_M_contig153260_1_1 and L_digitata_M_contig151760_1_1 and L_digitata_M_contig154425_1_1) or (L_digitata_M_contig2867_3_1) or (L_digitata_M_contig153260_1_1) or (L_digitata_M_contig2867_3_1 and L_digitata_M_contig120592_1_1 and L_digitata_M_contig111237_1_1 and L_digitata_M_contig153260_1_1 and L_digitata_M_contig151760_1_1 and L_digitata_M_contig154425_1_1) or (L_digitata_M_contig89735_2_1 and L_digitata_M_contig151760_3_1).
- (8S)-3',8-cyclo-7,8-dihydroguanosine 5'-triphosphate => cyclic pyranopterin phosphate + diphosphate in the cytosol. RXN-17809, encoded by (L_digitata_M_contig89735_2_1 and L_digitata_M_contig151760_3_1) or (L_digitata_M_contig2867_3_1 and L_digitata_M_contig120592_1_1 and L_digitata_M_contig111237_1_1 and L_digitata_M_contig153260_1_1 and L_digitata_M_contig151760_1_1 and L_digitata_M_contig154425_1_1) or (L_digitata_M_contig111237_1_1 and L_digitata_M_contig120592_1_1 and L_digitata_M_contig153260_1_1 and L_digitata_M_contig151760_1_1 and L_digitata_M_contig154425_1_1) or (L_digitata_M_contig2867_3_1) or (L_digitata_M_contig151760_3_1).
- cyclic pyranopterin phosphate + 2 a thiocarboxylated + H2O => molybdopterin + 2 a small subunit of molybdopterin synthase + 4 H+ in the cytosol. MPT synthase, encoded by (L_digitata_M_contig141859_2_1) or (L_digitata_M_contig122339_1_1) or (L_digitata_M_contig141859_1_1) or (L_digitata_M_contig122339_1_1 and L_digitata_M_contig141859_2_1).
- a small subunit of molybdopterin synthase + ATP + H+ => a carboxy-adenylated + diphosphate in the cytosol. ATP:molybdopterin-synthase adenylyltransferase, encoded by (L_digitata_M_contig16617_1_1) or (L_digitata_M_contig3086_1_1) or (L_digitata_M_contig16617_1_1 and L_digitata_M_contig16617_2_1) or (L_digitata_M_contig6440_2_1) or (L_digitata_M_contig23644_1_1) or (L_digitata_M_contig3086_1_1 and L_digitata_M_contig126835_1_1) or (L_digitata_M_contig57227_2_1 and L_digitata_M_contig16617_2_1 and L_digitata_M_contig6440_1_1 and L_digitata_M_contig6440_2_1 and L_digitata_M_contig16617_1_1 and L_digitata_M_contig23644_1_1) or (L_digitata_M_contig57227_2_1) or (L_digitata_M_contig126835_1_1) or (L_digitata_M_contig6440_1_1 and L_digitata_M_contig6440_2_1) or (L_digitata_M_contig63354_3_1).
- a carboxy-adenylated + a [molybdopterin synthase sulfurtransferase]-S-sulfanyl-L-cysteine + a reduced two electron carrier => a thiocarboxylated + a [molybdopterin synthase sulfurtransferase]-L-cysteine + AMP + an oxidized electron carrier + H+ in the cytosol. Cnx5 (gene name), encoded by (L_digitata_M_contig3086_1_1) or (L_digitata_M_contig6440_2_1) or (L_digitata_M_contig16617_1_1 and L_digitata_M_contig16617_2_1) or (L_digitata_M_contig112435_3_1) or (L_digitata_M_contig6440_1_1 and L_digitata_M_contig6440_2_1) or (L_digitata_M_contig23644_1_1) or (L_digitata_M_contig3086_1_1 and L_digitata_M_contig126835_1_1) or (L_digitata_M_contig16617_1_1) or (L_digitata_M_contig57227_2_1 and L_digitata_M_contig16617_2_1 and L_digitata_M_contig6440_1_1 and L_digitata_M_contig6440_2_1 and L_digitata_M_contig16617_1_1 and L_digitata_M_contig23644_1_1) or (L_digitata_M_contig126835_1_1).
- L-cysteine + a [molybdopterin synthase sulfurtransferase]-L-cysteine => L-alanine + a [molybdopterin synthase sulfurtransferase]-S-sulfanyl-L-cysteine in the cytosol. IscS, encoded by (L_digitata_M_contig139072_1_1 and L_digitata_M_contig84464_2_1 and L_digitata_M_contig22303_1_1 and L_digitata_M_contig116039_1_1 and L_digitata_M_contig146197_1_1 and L_digitata_M_contig12051_1_1) or (L_digitata_M_contig23643_2_1) or (L_digitata_M_contig146197_1_1) or (L_digitata_M_contig12051_1_1) or (L_digitata_M_contig138523_1_1 and L_digitata_M_contig149660_1_1) or (L_digitata_M_contig110361_1_1) or (L_digitata_M_contig68872_2_1) or (L_digitata_M_contig27684_1_1 and L_digitata_M_contig9586_1_1 and L_digitata_M_contig136745_1_1 and L_digitata_M_contig19724_1_1) or (L_digitata_M_contig33579_1_1 and L_digitata_M_contig22112_1_1) or (L_digitata_M_contig39166_1_1 and L_digitata_M_contig101679_1_1 and L_digitata_M_contig18402_1_1 and L_digitata_M_contig22112_3_1 and L_digitata_M_contig33579_2_1 and L_digitata_M_contig74501_1_1) or (L_digitata_M_contig2635_3_1) or (L_digitata_M_contig84464_2_1) or (L_digitata_M_contig138234_1_1) or (L_digitata_M_contig138523_1_1) or (L_digitata_M_contig139072_1_1 and L_digitata_M_contig84464_2_1 and L_digitata_M_contig22303_1_1 and L_digitata_M_contig116039_1_1 and L_digitata_M_contig146197_1_1) or (L_digitata_M_contig113086_1_1 and L_digitata_M_contig76465_1_1 and L_digitata_M_contig107447_1_1 and L_digitata_M_contig110361_1_1 and L_digitata_M_contig71170_1_1 and L_digitata_M_contig68872_2_1) or (L_digitata_M_contig39166_1_1 and L_digitata_M_contig74501_1_1 and L_digitata_M_contig101679_1_1).

Genes: L_digitata_M_contig16617_1_1, L_digitata_M_contig3086_1_1, L_digitata_M_contig16617_2_1, L_digitata_M_contig6440_2_1, L_digitata_M_contig23644_1_1, L_digitata_M_contig126835_1_1, L_digitata_M_contig57227_2_1, L_digitata_M_contig6440_1_1, L_digitata_M_contig63354_3_1, L_digitata_M_contig112435_3_1, L_digitata_M_contig89735_2_1, L_digitata_M_contig151760_3_1, L_digitata_M_contig2867_3_1, L_digitata_M_contig120592_1_1, L_digitata_M_contig111237_1_1, L_digitata_M_contig153260_1_1, L_digitata_M_contig151760_1_1, L_digitata_M_contig154425_1_1, L_digitata_M_contig139072_1_1, L_digitata_M_contig84464_2_1, L_digitata_M_contig22303_1_1, L_digitata_M_contig116039_1_1, L_digitata_M_contig146197_1_1, L_digitata_M_contig12051_1_1, L_digitata_M_contig23643_2_1, L_digitata_M_contig138523_1_1, L_digitata_M_contig149660_1_1, L_digitata_M_contig110361_1_1, L_digitata_M_contig68872_2_1, L_digitata_M_contig27684_1_1, L_digitata_M_contig9586_1_1, L_digitata_M_contig136745_1_1, L_digitata_M_contig19724_1_1, L_digitata_M_contig33579_1_1, L_digitata_M_contig22112_1_1, L_digitata_M_contig39166_1_1, L_digitata_M_contig101679_1_1, L_digitata_M_contig18402_1_1, L_digitata_M_contig22112_3_1, L_digitata_M_contig33579_2_1, L_digitata_M_contig74501_1_1, L_digitata_M_contig2635_3_1, L_digitata_M_contig138234_1_1, L_digitata_M_contig113086_1_1, L_digitata_M_contig76465_1_1, L_digitata_M_contig107447_1_1, L_digitata_M_contig71170_1_1, L_digitata_M_contig141859_2_1, L_digitata_M_contig122339_1_1, L_digitata_M_contig141859_1_1